# LOC103864922 targets (part 2 of 4)

Organism: Brassica rapa
Source: PlantRegMap

Genes with the motif in their promoter, continued:
LOC103839182, LOC103839185, LOC103839186, LOC103839187, LOC103839200, LOC103839202, LOC103839213, LOC103839220, LOC103839225, LOC103839228, LOC103839229, LOC103839232, LOC103839238, LOC103839253, LOC103839263, LOC103839278, LOC103839289, LOC103839298, LOC103839312, LOC103839315, LOC103839317, LOC103839320, LOC103839328, LOC103839333, LOC103839334,
LOC103839344, LOC103839349, LOC103839352, LOC103839356, LOC103839370, LOC103839383, LOC103839386, LOC103839393, LOC103839398, LOC103839404, LOC103839420, LOC103839424, LOC103839426, LOC103839434, LOC103839445, LOC103839450, LOC103839463, LOC103839464, LOC103839467, LOC103839475, LOC103839481, LOC103839482, LOC103839490, LOC103839494, LOC103839495,
LOC103839501, LOC103839504, LOC103839510, LOC103839513, LOC103839519, LOC103839522, LOC103839523, LOC103839531, LOC103839532, LOC103839543, LOC103839545, LOC103839550, LOC103839559, LOC103839573, LOC103839583, LOC103839593, LOC103839594, LOC103839599, LOC103839601, LOC103839604, LOC103839608, LOC103839610, LOC103839615, LOC103839628, LOC103839639,
LOC103839646, LOC103839651, LOC103839670, LOC103839677, LOC103839686, LOC103839691, LOC103839692, LOC103839702, LOC103839723, LOC103839732, LOC103839736, LOC103839751, LOC103839752, LOC103839754, LOC103839755, LOC103839756, LOC103839757, LOC103839759, LOC103839765, LOC103839766, LOC103839769, LOC103839774, LOC103839780, LOC103839782, LOC103839784,
LOC103839793, LOC103839803, LOC103839810, LOC103839826, LOC103839833, LOC103839834, LOC103839846, LOC103839854, LOC103839864, LOC103839865, LOC103839867, LOC103839879, LOC103839887, LOC103839889, LOC103839890, LOC103839891, LOC103839893, LOC103839894, LOC103839896, LOC103839901, LOC103839906, LOC103839911, LOC103839914, LOC103839935, LOC103839936,
LOC103839954, LOC103839975, LOC103839980, LOC103839982, LOC103839988, LOC103839991, LOC103840001, LOC103840003, LOC103840015, LOC103840023, LOC103840026, LOC103840033, LOC103840042, LOC103840051, LOC103840053, LOC103840059, LOC103840087, LOC103840092, LOC103840095, LOC103840123, LOC103840130, LOC103840135, LOC103840136, LOC103840147, LOC103840156,
LOC103840163, LOC103840164, LOC103840166, LOC103840179, LOC103840187, LOC103840219, LOC103840230, LOC103840235, LOC103840242, LOC103840251, LOC103840254, LOC103840256, LOC103840260, LOC103840263, LOC103840268, LOC103840271, LOC103840272, LOC103840284, LOC103840293, LOC103840300, LOC103840313, LOC103840320, LOC103840340, LOC103840341, LOC103840350,
LOC103840362, LOC103840369, LOC103840370, LOC103840373, LOC103840379, LOC103840382, LOC103840389, LOC103840393, LOC103840395, LOC103840396, LOC103840416, LOC103840429, LOC103840435, LOC103840436, LOC103840438, LOC103840443, LOC103840448, LOC103840459, LOC103840462, LOC103840468, LOC103840480, LOC103840482, LOC103840485, LOC103840489, LOC103840490,
LOC103840491, LOC103840494, LOC103840495, LOC103840501, LOC103840515, LOC103840534, LOC103840535, LOC103840540, LOC103840559, LOC103840566, LOC103840568, LOC103840580, LOC103840583, LOC103840596, LOC103840602, LOC103840605, LOC103840610, LOC103840613, LOC103840622, LOC103840623, LOC103840628, LOC103840629, LOC103840634, LOC103840638, LOC103840640,
LOC103840644, LOC103840655, LOC103840671, LOC103840675, LOC103840704, LOC103840733, LOC103840737, LOC103840749, LOC103840756, LOC103840757, LOC103840773, LOC103840783, LOC103840785, LOC103840786, LOC103840790, LOC103840813, LOC103840814, LOC103840816, LOC103840817, LOC103840819, LOC103840822, LOC103840831, LOC103840834, LOC103840836, LOC103840856,
LOC103840857, LOC103840858, LOC103840859, LOC103840879, LOC103840884, LOC103840896, LOC103840901, LOC103840903, LOC103840916, LOC103840918, LOC103840923, LOC103840926, LOC103840928, LOC103840934, LOC103840935, LOC103840943, LOC103840947, LOC103840968, LOC103840973, LOC103840984, LOC103840986, LOC103840989, LOC103840997, LOC103841000, LOC103841027,
LOC103841029, LOC103841050, LOC103841054, LOC103841057, LOC103841058, LOC103841064, LOC103841068, LOC103841085, LOC103841087, LOC103841109, LOC103841118, LOC103841126, LOC103841129, LOC103841130, LOC103841136, LOC103841137, LOC103841138, LOC103841142, LOC103841143, LOC103841144, LOC103841145, LOC103841158, LOC103841187, LOC103841194, LOC103841195,
LOC103841198, LOC103841200, LOC103841201, LOC103841203, LOC103841213, LOC103841220, LOC103841223, LOC103841229, LOC103841245, LOC103841258, LOC103841260, LOC103841265, LOC103841280, LOC103841302, LOC103841306, LOC103841333, LOC103841334, LOC103841336, LOC103841344, LOC103841346, LOC103841365, LOC103841382, LOC103841383, LOC103841393, LOC103841397,
LOC103841398, LOC103841405, LOC103841409, LOC103841410, LOC103841417, LOC103841420, LOC103841432, LOC103841436, LOC103841443, LOC103841458, LOC103841475, LOC103841477, LOC103841480, LOC103841491, LOC103841503, LOC103841504, LOC103841505, LOC103841507, LOC103841510, LOC103841511, LOC103841515, LOC103841521, LOC103841529, LOC103841541, LOC103841546,
LOC103841547, LOC103841559, LOC103841561, LOC103841562, LOC103841563, LOC103841564, LOC103841565, LOC103841567, LOC103841571, LOC103841577, LOC103841580, LOC103841583, LOC103841590, LOC103841599, LOC103841600, LOC103841604, LOC103841611, LOC103841626, LOC103841636, LOC103841640, LOC103841642, LOC103841644, LOC103841650, LOC103841658, LOC103841659,
LOC103841677, LOC103841692, LOC103841713, LOC103841715, LOC103841725, LOC103841727, LOC103841737, LOC103841741, LOC103841753, LOC103841757, LOC103841760, LOC103841764, LOC103841765, LOC103841772, LOC103841790, LOC103841800, LOC103841809, LOC103841819, LOC103841841, LOC103841848, LOC103841851, LOC103841886, LOC103841891, LOC103841902, LOC103841905,
LOC103841912, LOC103841916, LOC103841919, LOC103841921, LOC103841933, LOC103841935, LOC103841940, LOC103841941, LOC103841943, LOC103841955, LOC103841956, LOC103841961, LOC103841963, LOC103841973, LOC103841977, LOC103841983, LOC103841993, LOC103842017, LOC103842021, LOC103842022, LOC103842024, LOC103842030, LOC103842031, LOC103842035, LOC103842039,
LOC103842041, LOC103842042, LOC103842047, LOC103842055, LOC103842056, LOC103842060, LOC103842070, LOC103842083, LOC103842087, LOC103842090, LOC103842092, LOC103842102, LOC103842106, LOC103842107, LOC103842115, LOC103842124, LOC103842126, LOC103842132, LOC103842136, LOC103842140, LOC103842146, LOC103842147, LOC103842151, LOC103842156, LOC103842163,
LOC103842168, LOC103842172, LOC103842175, LOC103842183, LOC103842189, LOC103842192, LOC103842193, LOC103842210, LOC103842213, LOC103842214, LOC103842216, LOC103842217, LOC103842219, LOC103842238, LOC103842242, LOC103842245, LOC103842249, LOC103842250, LOC103842252, LOC103842266, LOC103842290, LOC103842291, LOC103842298, LOC103842303, LOC103842308,
LOC103842323, LOC103842326, LOC103842348, LOC103842361, LOC103842362, LOC103842381, LOC103842401, LOC103842404, LOC103842413, LOC103842417, LOC103842418, LOC103842439, LOC103842448, LOC103842455, LOC103842462, LOC103842464, LOC103842472, LOC103842475, LOC103842496, LOC103842498, LOC103842499, LOC103842500, LOC103842507, LOC103842508, LOC103842518,
LOC103842524, LOC103842526, LOC103842527, LOC103842533, LOC103842535, LOC103842561, LOC103842562, LOC103842564, LOC103842565, LOC103842576, LOC103842589, LOC103842595, LOC103842601, LOC103842610, LOC103842611, LOC103842619, LOC103842623, LOC103842636, LOC103842640, LOC103842643, LOC103842644, LOC103842646, LOC103842653, LOC103842655, LOC103842660,
LOC103842663, LOC103842668, LOC103842681, LOC103842693, LOC103842695, LOC103842705, LOC103842715, LOC103842716, LOC103842725, LOC103842727, LOC103842730, LOC103842733, LOC103842746, LOC103842749, LOC103842751, LOC103842756, LOC103842757, LOC103842772, LOC103842784, LOC103842813, LOC103842827, LOC103842831, LOC103842853, LOC103842860, LOC103842880,
LOC103842882, LOC103842898, LOC103842901, LOC103842912, LOC103842921, LOC103842935, LOC103842936, LOC103842939, LOC103842948, LOC103842951, LOC103842955, LOC103842958, LOC103842965, LOC103842972, LOC103842982, LOC103842988, LOC103842998, LOC103843009, LOC103843014, LOC103843031, LOC103843032, LOC103843037, LOC103843045, LOC103843049, LOC103843051,
LOC103843054, LOC103843064, LOC103843068, LOC103843078, LOC103843083, LOC103843088, LOC103843093, LOC103843115, LOC103843120, LOC103843133, LOC103843137, LOC103843138, LOC103843146, LOC103843149, LOC103843151, LOC103843159, LOC103843164, LOC103843166, LOC103843170, LOC103843197, LOC103843200, LOC103843201, LOC103843203, LOC103843208, LOC103843220,
LOC103843224, LOC103843228, LOC103843241, LOC103843255, LOC103843256, LOC103843262, LOC103843270, LOC103843273, LOC103843277, LOC103843298, LOC103843300, LOC103843315, LOC103843318, LOC103843333, LOC103843349, LOC103843356, LOC103843357, LOC103843364, LOC103843366, LOC103843389, LOC103843396, LOC103843401, LOC103843404, LOC103843407, LOC103843409,
LOC103843411, LOC103843418, LOC103843424, LOC103843430, LOC103843433, LOC103843444, LOC103843451, LOC103843465, LOC103843471, LOC103843473, LOC103843486, LOC103843513, LOC103843514, LOC103843523, LOC103843532, LOC103843536, LOC103843539, LOC103843541, LOC103843542, LOC103843553, LOC103843557, LOC103843558, LOC103843566, LOC103843581, LOC103843596,
LOC103843597, LOC103843598, LOC103843599, LOC103843609, LOC103843616, LOC103843634, LOC103843635, LOC103843650, LOC103843658, LOC103843668, LOC103843669, LOC103843670, LOC103843684, LOC103843685, LOC103843687, LOC103843699, LOC103843703, LOC103843709, LOC103843710, LOC103843714, LOC103843716, LOC103843723, LOC103843735, LOC103843737, LOC103843746,
LOC103843756, LOC103843758, LOC103843759, LOC103843762, LOC103843763, LOC103843765, LOC103843766, LOC103843782, LOC103843791, LOC103843798, LOC103843813, LOC103843814, LOC103843826, LOC103843831, LOC103843836, LOC103843849, LOC103843860, LOC103843873, LOC103843875, LOC103843886, LOC103843889, LOC103843907, LOC103843909, LOC103843918, LOC103843926,
LOC103843939, LOC103843940, LOC103843947, LOC103843954, LOC103843969, LOC103843972, LOC103843974, LOC103843983, LOC103843992, LOC103843993, LOC103843996, LOC103844016, LOC103844017, LOC103844018, LOC103844022, LOC103844030, LOC103844032, LOC103844042, LOC103844074, LOC103844076, LOC103844078, LOC103844083, LOC103844086, LOC103844105, LOC103844106,
LOC103844107, LOC103844113, LOC103844114, LOC103844134, LOC103844135, LOC103844162, LOC103844172, LOC103844179, LOC103844184, LOC103844186, LOC103844190, LOC103844205, LOC103844216, LOC103844218, LOC103844224, LOC103844227, LOC103844235, LOC103844252, LOC103844253, LOC103844254, LOC103844257, LOC103844287, LOC103844293, LOC103844295, LOC103844296,
LOC103844305, LOC103844310, LOC103844312, LOC103844315, LOC103844316, LOC103844318, LOC103844327, LOC103844333, LOC103844335, LOC103844340, LOC103844349, LOC103844352, LOC103844353, LOC103844354, LOC103844357, LOC103844358, LOC103844389, LOC103844403, LOC103844433, LOC103844441, LOC103844442, LOC103844450, LOC103844465, LOC103844480, LOC103844482,
LOC103844489, LOC103844490, LOC103844492, LOC103844494, LOC103844497, LOC103844501, LOC103844503, LOC103844508, LOC103844510, LOC103844521, LOC103844535, LOC103844555, LOC103844562, LOC103844578, LOC103844581, LOC103844585, LOC103844590, LOC103844603, LOC103844606, LOC103844610, LOC103844616, LOC103844621, LOC103844626, LOC103844637, LOC103844648,
LOC103844650, LOC103844657, LOC103844664, LOC103844665, LOC103844667, LOC103844671, LOC103844673, LOC103844688, LOC103844704, LOC103844712, LOC103844719, LOC103844731, LOC103844740, LOC103844744, LOC103844745, LOC103844752, LOC103844757, LOC103844762, LOC103844775, LOC103844781, LOC103844790, LOC103844793, LOC103844798, LOC103844806, LOC103844820,
LOC103844822, LOC103844832, LOC103844834, LOC103844842, LOC103844863, LOC103844872, LOC103844875, LOC103844886, LOC103844892, LOC103844895, LOC103844902, LOC103844918, LOC103844920, LOC103844928, LOC103844935, LOC103844945, LOC103844949, LOC103844950, LOC103844951, LOC103844955, LOC103844967, LOC103844968, LOC103844969, LOC103844971, LOC103844972,
LOC103844978, LOC103844984, LOC103844988, LOC103845003, LOC103845008, LOC103845009, LOC103845016, LOC103845026, LOC103845033, LOC103845035, LOC103845038, LOC103845043, LOC103845067, LOC103845074, LOC103845076, LOC103845080, LOC103845081, LOC103845083, LOC103845084, LOC103845087, LOC103845094, LOC103845105, LOC103845109, LOC103845121, LOC103845123,
LOC103845125, LOC103845128, LOC103845131, LOC103845133, LOC103845142, LOC103845153, LOC103845155, LOC103845176, LOC103845182, LOC103845184, LOC103845199, LOC103845201, LOC103845206, LOC103845209, LOC103845213, LOC103845217, LOC103845223, LOC103845237, LOC103845242, LOC103845243, LOC103845245, LOC103845247, LOC103845269, LOC103845280, LOC103845283,
LOC103845285, LOC103845290, LOC103845295, LOC103845300, LOC103845303, LOC103845305, LOC103845314, LOC103845320, LOC103845342, LOC103845347, LOC103845363, LOC103845368, LOC103845379, LOC103845395, LOC103845396, LOC103845398, LOC103845402, LOC103845414, LOC103845415, LOC103845416, LOC103845421, LOC103845423, LOC103845424, LOC103845426, LOC103845430,
LOC103845433, LOC103845440, LOC103845441, LOC103845447, LOC103845449, LOC103845451, LOC103845457, LOC103845459, LOC103845461, LOC103845469, LOC103845476, LOC103845480, LOC103845485, LOC103845490, LOC103845495, LOC103845502, LOC103845511, LOC103845514, LOC103845516, LOC103845536, LOC103845549, LOC103845563, LOC103845578, LOC103845580, LOC103845582,
LOC103845590, LOC103845595, LOC103845596, LOC103845599, LOC103845600, LOC103845605, LOC103845608, LOC103845613, LOC103845629, LOC103845641, LOC103845645, LOC103845646, LOC103845687, LOC103845688, LOC103845694, LOC103845699, LOC103845703, LOC103845709, LOC103845722, LOC103845734, LOC103845735, LOC103845742, LOC103845744, LOC103845746, LOC103845748,
LOC103845757, LOC103845765, LOC103845768, LOC103845769, LOC103845772, LOC103845791, LOC103845792, LOC103845794, LOC103845796, LOC103845800, LOC103845806, LOC103845807, LOC103845824, LOC103845832, LOC103845834, LOC103845847, LOC103845850, LOC103845852, LOC103845873, LOC103845874, LOC103845881, LOC103845885, LOC103845886, LOC103845887, LOC103845902,
LOC103845903, LOC103845915, LOC103845937, LOC103845957, LOC103845968, LOC103845973, LOC103845975, LOC103845976, LOC103845978, LOC103845980, LOC103845991, LOC103845993, LOC103846002, LOC103846005, LOC103846011, LOC103846026, LOC103846034, LOC103846044, LOC103846049, LOC103846063, LOC103846069, LOC103846075, LOC103846076, LOC103846088, LOC103846101,
LOC103846105, LOC103846139, LOC103846147, LOC103846150, LOC103846169, LOC103846176, LOC103846214, LOC103846220, LOC103846243, LOC103846244, LOC103846251, LOC103846252, LOC103846254, LOC103846262, LOC103846266, LOC103846274, LOC103846278, LOC103846284, LOC103846288, LOC103846290, LOC103846296, LOC103846302, LOC103846303, LOC103846311, LOC103846318,
LOC103846325, LOC103846326, LOC103846328, LOC103846332, LOC103846343, LOC103846347, LOC103846348, LOC103846349, LOC103846350, LOC103846359, LOC103846371, LOC103846378, LOC103846390, LOC103846392, LOC103846399, LOC103846404, LOC103846406, LOC103846407, LOC103846412, LOC103846427, LOC103846434, LOC103846443, LOC103846450, LOC103846454, LOC103846465,
LOC103846474, LOC103846478, LOC103846482, LOC103846490, LOC103846491, LOC103846494, LOC103846504, LOC103846509, LOC103846532, LOC103846539, LOC103846540, LOC103846542, LOC103846554, LOC103846561, LOC103846562, LOC103846566, LOC103846568, LOC103846575, LOC103846583, LOC103846592, LOC103846600, LOC103846601, LOC103846603, LOC103846615, LOC103846622,
LOC103846627, LOC103846628, LOC103846631, LOC103846638, LOC103846644, LOC103846647, LOC103846655, LOC103846661, LOC103846662, LOC103846671, LOC103846672, LOC103846675, LOC103846676, LOC103846677, LOC103846712, LOC103846720, LOC103846725, LOC103846731, LOC103846743, LOC103846756, LOC103846757, LOC103846766, LOC103846770, LOC103846774, LOC103846779,
LOC103846793, LOC103846799, LOC103846800, LOC103846801, LOC103846826, LOC103846832, LOC103846843, LOC103846861, LOC103846889, LOC103846890, LOC103846915, LOC103846932, LOC103846943, LOC103846945, LOC103846957, LOC103846966, LOC103846971, LOC103846981, LOC103846994, LOC103847015, LOC103847019, LOC103847032, LOC103847035, LOC103847038, LOC103847058,
LOC103847070, LOC103847071, LOC103847092, LOC103847103, LOC103847108, LOC103847110, LOC103847112, LOC103847115, LOC103847119, LOC103847120, LOC103847123, LOC103847126, LOC103847132, LOC103847139, LOC103847143, LOC103847150, LOC103847188, LOC103847191, LOC103847197, LOC103847198, LOC103847205, LOC103847216, LOC103847222, LOC103847239, LOC103847248,
LOC103847256, LOC103847259, LOC103847268, LOC103847270, LOC103847280, LOC103847289, LOC103847306, LOC103847308, LOC103847310, LOC103847326, LOC103847336, LOC103847337, LOC103847343, LOC103847345, LOC103847358, LOC103847363, LOC103847368, LOC103847372, LOC103847373, LOC103847380, LOC103847383, LOC103847384, LOC103847397, LOC103847401, LOC103847416,
LOC103847425, LOC103847427, LOC103847428, LOC103847438, LOC103847448, LOC103847459, LOC103847470, LOC103847477, LOC103847482, LOC103847487, LOC103847488, LOC103847489, LOC103847491, LOC103847507, LOC103847517, LOC103847526, LOC103847527, LOC103847537, LOC103847542, LOC103847545, LOC103847553, LOC103847575, LOC103847585, LOC103847617, LOC103847643,
LOC103847647, LOC103847660, LOC103847662, LOC103847670, LOC103847684, LOC103847692, LOC103847707, LOC103847708, LOC103847713, LOC103847716, LOC103847719, LOC103847729, LOC103847739, LOC103847742, LOC103847751, LOC103847752, LOC103847776, LOC103847785, LOC103847787, LOC103847797, LOC103847844, LOC103847873, LOC103847877, LOC103847883, LOC103847885,
LOC103847899, LOC103847913, LOC103847988, LOC103847994, LOC103847996, LOC103847998, LOC103848025, LOC103848044, LOC103848046, LOC103848047, LOC103848048, LOC103848064, LOC103848065, LOC103848066, LOC103848076, LOC103848077, LOC103848078, LOC103848085, LOC103848089, LOC103848093, LOC103848101, LOC103848107, LOC103848108, LOC103848111, LOC103848149,
LOC103848150, LOC103848169, LOC103848171, LOC103848186, LOC103848192, LOC103848206, LOC103848219, LOC103848225, LOC103848235, LOC103848244, LOC103848250, LOC103848268, LOC103848283, LOC103848286, LOC103848315, LOC103848319, LOC103848342, LOC103848346, LOC103848360, LOC103848372, LOC103848391, LOC103848395, LOC103848416, LOC103848439, LOC103848446,
LOC103848452, LOC103848464, LOC103848465, LOC103848482, LOC103848487, LOC103848512, LOC103848543, LOC103848547, LOC103848550, LOC103848560, LOC103848574, LOC103848618, LOC103848620, LOC103848626, LOC103848627, LOC103848630, LOC103848648, LOC103848652, LOC103848681, LOC103848695, LOC103848698, LOC103848719, LOC103848732, LOC103848755, LOC103848758,
LOC103848766, LOC103848802, LOC103848804, LOC103848806, LOC103848808, LOC103848814, LOC103848816, LOC103848826, LOC103848827, LOC103848832, LOC103848849, LOC103848855, LOC103848856, LOC103848858, LOC103848859, LOC103848864, LOC103848867, LOC103848870, LOC103848885, LOC103848911, LOC103848917, LOC103848941, LOC103848955, LOC103848957, LOC103848961,
LOC103848970, LOC103848989, LOC103848991, LOC103848998, LOC103848999, LOC103849005, LOC103849006, LOC103849026, LOC103849030, LOC103849034, LOC103849042, LOC103849048, LOC103849057, LOC103849066, LOC103849073, LOC103849084, LOC103849088, LOC103849095, LOC103849102, LOC103849113, LOC103849116, LOC103849119, LOC103849127, LOC103849134, LOC103849154,
LOC103849168, LOC103849187, LOC103849189, LOC103849201, LOC103849260, LOC103849301, LOC103849341, LOC103849346, LOC103849351, LOC103849368, LOC103849377, LOC103849384, LOC103849411, LOC103849418, LOC103849428, LOC103849439, LOC103849453, LOC103849460, LOC103849466, LOC103849474, LOC103849483, LOC103849505, LOC103849510, LOC103849514, LOC103849526,
LOC103849528, LOC103849538, LOC103849539, LOC103849559, LOC103849561, LOC103849618, LOC103849628, LOC103849638, LOC103849653, LOC103849656, LOC103849670, LOC103849687, LOC103849708, LOC103849737, LOC103849750, LOC103849758, LOC103849759, LOC103849761, LOC103849764, LOC103849773, LOC103849775, LOC103849781, LOC103849785, LOC103849791, LOC103849793,
LOC103849804, LOC103849842, LOC103849853, LOC103849859, LOC103849863, LOC103849868, LOC103849879, LOC103849902, LOC103849907, LOC103849926, LOC103849927, LOC103849944, LOC103849985, LOC103849994, LOC103850005, LOC103850009, LOC103850014, LOC103850027, LOC103850037, LOC103850041, LOC103850045, LOC103850053, LOC103850066, LOC103850080, LOC103850081,
LOC103850091, LOC103850093, LOC103850098, LOC103850099, LOC103850103, LOC103850105, LOC103850112, LOC103850115, LOC103850116, LOC103850119, LOC103850122, LOC103850128, LOC103850135, LOC103850137, LOC103850141, LOC103850147, LOC103850151, LOC103850161, LOC103850164, LOC103850170, LOC103850172, LOC103850173, LOC103850174, LOC103850176, LOC103850186,
LOC103850195, LOC103850202, LOC103850209, LOC103850216, LOC103850218, LOC103850230, LOC103850238, LOC103850245, LOC103850247, LOC103850271, LOC103850278, LOC103850281, LOC103850308, LOC103850309, LOC103850318, LOC103850336, LOC103850344, LOC103850347, LOC103850360, LOC103850387, LOC103850399, LOC103850400, LOC103850401, LOC103850404, LOC103850409,
LOC103850413, LOC103850419, LOC103850425, LOC103850433, LOC103850436, LOC103850449, LOC103850469, LOC103850473, LOC103850484, LOC103850489, LOC103850494, LOC103850495, LOC103850502, LOC103850518, LOC103850519, LOC103850527, LOC103850531, LOC103850535, LOC103850561, LOC103850566, LOC103850570, LOC103850592, LOC103850604, LOC103850625, LOC103850646,
LOC103850661, LOC103850668, LOC103850669, LOC103850670, LOC103850678, LOC103850682, LOC103850685, LOC103850686, LOC103850689, LOC103850691, LOC103850695, LOC103850700, LOC103850701, LOC103850705, LOC103850716, LOC103850721, LOC103850729, LOC103850753, LOC103850764, LOC103850769, LOC103850770, LOC103850780, LOC103850781, LOC103850790, LOC103850799,
LOC103850805, LOC103850810, LOC103850823, LOC103850825, LOC103850826, LOC103850832, LOC103850841, LOC103850848, LOC103850851, LOC103850855, LOC103850865, LOC103850877, LOC103850885, LOC103850886, LOC103850896, LOC103850899, LOC103850904, LOC103850905, LOC103850907, LOC103850917, LOC103850941, LOC103850946, LOC103850966, LOC103850969, LOC103850982,
LOC103850995, LOC103850999, LOC103851017, LOC103851020, LOC103851025, LOC103851036, LOC103851051, LOC103851059, LOC103851063, LOC103851064, LOC103851065, LOC103851073, LOC103851082, LOC103851083, LOC103851090, LOC103851097, LOC103851098, LOC103851102, LOC103851124, LOC103851133, LOC103851167, LOC103851172, LOC103851182, LOC103851191, LOC103851192,
LOC103851193, LOC103851211, LOC103851213, LOC103851220, LOC103851221, LOC103851232, LOC103851237, LOC103851244, LOC103851252, LOC103851271, LOC103851284, LOC103851287, LOC103851290, LOC103851295, LOC103851338, LOC103851343, LOC103851351, LOC103851358, LOC103851361, LOC103851362, LOC103851366, LOC103851373, LOC103851380, LOC103851403, LOC103851407,
LOC103851410, LOC103851416, LOC103851419, LOC103851421, LOC103851429, LOC103851437, LOC103851444, LOC103851468, LOC103851480, LOC103851481, LOC103851490, LOC103851491, LOC103851508, LOC103851510, LOC103851516, LOC103851517, LOC103851524, LOC103851525, LOC103851526, LOC103851551, LOC103851554, LOC103851555, LOC103851557, LOC103851580, LOC103851585,
LOC103851587, LOC103851593, LOC103851602, LOC103851621, LOC103851624, LOC103851626, LOC103851627, LOC103851633, LOC103851638, LOC103851641, LOC103851642, LOC103851648, LOC103851662, LOC103851671, LOC103851673, LOC103851674, LOC103851675, LOC103851691, LOC103851693, LOC103851694, LOC103851700, LOC103851718, LOC103851720, LOC103851723, LOC103851725,
LOC103851727, LOC103851728, LOC103851732, LOC103851734, LOC103851736, LOC103851750, LOC103851754, LOC103851770, LOC103851772, LOC103851773, LOC103851794, LOC103851797, LOC103851819, LOC103851821, LOC103851828, LOC103851832, LOC103851834, LOC103851835, LOC103851838, LOC103851844, LOC103851848, LOC103851851, LOC103851857, LOC103851860, LOC103851866
